Homologous recombination - Methanogenium organophilum
KEGG pathway mou03440
Organism: Methanogenium organophilum (Prokaryotes > Archaea > Methanobacteriota > Methanogenium)
Projected from a reference pathway through KEGG orthologs, so not all of it need apply to this organism.
Class: Genetic Information Processing > Replication and repair

## Genes
* OU421_01865: DHH family phosphoesterase [K07462; EC 3.1.-.-]
* ruvA (OU421_10440): Holliday junction branch migration protein RuvA [K03550]
* ruvB (OU421_10435): Holliday junction branch migration DNA helicase RuvB [K03551; EC 5.6.2.4]
* ruvC (OU421_10445): crossover junction endodeoxyribonuclease RuvC [K01159; EC 3.1.21.10]
